# O-Antigen nucleotide sugar biosynthesis - Paracoccus mutanolyticus
KEGG pathway pmut00541
Organism: Paracoccus mutanolyticus (Prokaryotes > Bacteria > Alphaproteobacteria > Paracoccus)
The steps and any description are KEGG's general ones. This genome's genes are matched to them by orthology.
Only part of this genome's gene assignments is listed here.
Class: Metabolism > Glycan biosynthesis and metabolism

## CMP-KDO biosynthesis, ribulose-5P => CMP-KDO (module M00063, partly present)
(1) D-Ribulose 5-phosphate <=> D-Arabinose 5-phosphate. D-Arabinose 5-phosphate <=> D-Ribulose 5-phosphate (R01530, EC 5.3.1.13). Catalysed by arabinose-5-phosphate isomerase: DPM13_09940.
(2) D-Arabinose 5-phosphate => 3-Deoxy-D-manno-octulosonate 8-phosphate. 3-Deoxy-D-manno-octulosonate 8-phosphate + Orthophosphate <=> Phosphoenolpyruvate + D-Arabinose 5-phosphate + H2O (R03254, EC 2.5.1.55). Catalysed by 2-dehydro-3-deoxyphosphooctonate aldolase (KDO 8-P synthase): DPM13_17495.
(3) 3-Deoxy-D-manno-octulosonate 8-phosphate => 3-Deoxy-D-manno-octulosonate. Reaction R03350.
(4) 3-Deoxy-D-manno-octulosonate => CMP-3-deoxy-D-manno-octulosonate. CTP + 3-Deoxy-D-manno-octulosonate <=> Diphosphate + CMP-3-deoxy-D-manno-octulosonate (R03351, EC 2.7.7.38). Catalysed by 3-deoxy-manno-octulosonate cytidylyltransferase (CMP-KDO synthetase): DPM13_10520.

## Further reactions
- UDP-glucose => UDP-glucuronate. UDP-glucose + H2O + 2 NAD+ <=> UDP-glucuronate + 2 NADH + 2 H+ (R00286, EC 1.1.1.22). Catalysed by UDPglucose 6-dehydrogenase: DPM13_08170.
- D-Glucose 1-phosphate <=> UDP-glucose. UTP + D-Glucose 1-phosphate <=> Diphosphate + UDP-glucose (R00289, EC 2.7.7.9). Catalysed by UTP--glucose-1-phosphate uridylyltransferase: DPM13_10530.
